Organism: Citrus clementina
Source: MapMan bin assignment (PLAZA 5.0)

Genes assigned to this bin (1):
- LOC18037932 (heat shock 70 kDa protein 17)

MapMan bin: Protein homeostasis > protein quality control > ER Quality Control (ERQC) machinery > BiP chaperone system > nucleotide exchange factor (Grp170)
Identifier: 19.1.1.2.5
Parent bin: Protein homeostasis > protein quality control > ER Quality Control (ERQC) machinery > BiP chaperone system
